# Protein biosynthesis > translation initiation > Pre-Initiation Complex (PIC) module > eIF2 Met-tRNA binding factor activity > eIF2B GDP recycling complex > component eIF2B-beta

Organism: Beta vulgaris subsp. vulgaris
Source: MapMan bin assignment (MapMan store resource 534)

Genes assigned to this bin (1):
- bv_008390_rstm

Identifier: 17.3.1.2.4.2
Parent bin: Protein biosynthesis > translation initiation > Pre-Initiation Complex (PIC) module > eIF2 Met-tRNA binding factor activity > eIF2B GDP recycling complex
